IMP biosynthesis via salvage pathway in Streptomyces parvus

Class: Purine metabolism. Proteins placed by automatic annotation (unreviewed entries).

Sub-pathway: IMP from hypoxanthine
Step 1 of 1: hypoxanthine phosphoribosyltransferase (EC 2.4.2.8). Genes: hpt (FY004_15250, A0A5D4JHK3)
  GMP + diphosphate = guanine + 5-phospho-alpha-D-ribose 1-diphosphate [RHEA:25424]
  IMP + diphosphate = hypoxanthine + 5-phospho-alpha-D-ribose 1-diphosphate [RHEA:17973]
